Pathway: Porphyrin metabolism - Temnothorax nylanderi
KEGG pathway tny00860
Organism: Temnothorax nylanderi (Eukaryotes > Animals > Insects > Hymenoptera)
The steps and any description are KEGG's general ones. This genome's genes are matched to them by orthology.
Only part of this genome's gene assignments is listed here.
Class: Metabolism > Metabolism of cofactors and vitamins

Porphyrins are a group of chemical compounds with the backbone ring structure consisting of four linked pyrrole units. Metal complexes of porphyrins, as well as those of corrinoids with the one-carbon shorter ring structure, play important biological roles. They include iron-containing heme, magnesium-containing chlorophyll, nickel-containing coenzyme F430 and cobalt-containing cobamide (such as vitamin B12 coenzyme) as shown in this map.

Reactions
L-Glutamate => L-Glutamyl-tRNA(Glu). tRNA(Glu) + L-Glutamate + ATP <=> L-Glutamyl-tRNA(Glu) + Diphosphate + AMP (R05578, EC 6.1.1.17). Catalysed by glutamyl-tRNA synthetase: Glurs-m (139782073).
5-Aminolevulinate => Porphobilinogen. 2 5-Aminolevulinate <=> Porphobilinogen + 2 H2O (R00036, EC 4.2.1.24). Catalysed by porphobilinogen synthase: Pbgs (139770122).
Porphobilinogen => Hydroxymethylbilane. 4 Porphobilinogen + H2O <=> Hydroxymethylbilane + 4 Ammonia (R00084, EC 2.5.1.61). Catalysed by hydroxymethylbilane synthase: L(3)02640 (139772760).
